# Mismatch repair - Natrialba magadii
KEGG pathway nmg03430
Organism: Natrialba magadii (Prokaryotes > Archaea > Methanobacteriota > Natrialba)
Genes are placed on KEGG's reference pathway by orthology. The organism may not use every step.
Class: Genetic Information Processing > Replication and repair

[Genes]
* mutS1a (Nmag_0330): DNA mismatch repair protein MutS [K03555]
* mutS1b (Nmag_1284): DNA mismatch repair protein MutS [K03555]
* mutS5b (Nmag_1162): DNA mismatch repair protein MutS [K07456]
* mutS5a (Nmag_2063): DNA mismatch repair protein MutS [K07456]
* mutL (Nmag_1289): DNA mismatch repair protein MutL [K03572]
* uvrD (Nmag_1397): repair helicase UvrD [K03657; EC 5.6.2.4]
* recJ1 (Nmag_2008): single-stranded-DNA-specific exonuclease RecJ1 [K07462; EC 3.1.-.-]
* ligA (Nmag_2085): DNA ligase (NAD) [K01972; EC 6.5.1.2]
* pcn1 (Nmag_2041): DNA polymerase sliding clamp [K04802]
* pcn2 (Nmag_4211): DNA polymerase sliding clamp phiCh1-VP59 [K04802]
* rpa2 (Nmag_2204): replication protein [K07466]
* ligB (Nmag_0608): DNA ligase (ATP) [K10747; EC 6.5.1.1, 6.5.1.6, 6.5.1.7]
